# Protein biosynthesis > ribosome biogenesis > large ribosomal subunit (LSU) > LSU processome > 60S ribosomal subunit cytoplasmic maturation > maturation factor (NSA2)

Organism: Setaria viridis
Source: MapMan bin assignment (PLAZA 5.0)

Genes assigned to this bin (2):
- LOC117835071 (uncharacterized LOC117835071)
- LOC140221750 (uncharacterized LOC140221750)

Identifier: 17.1.2.2.3.3
Parent bin: Protein biosynthesis > ribosome biogenesis > large ribosomal subunit (LSU) > LSU processome > 60S ribosomal subunit cytoplasmic maturation
